Folate Metabolism in Pseudoalteromonas shioyasakiensis JCM 18891
Subsystem of EMBL GEMs Pseudoalteromonas shioyasakiensis JCM 18891, a genome-scale metabolic model of Pseudoalteromonas shioyasakiensis JCM 18891. It holds 10 reactions and 11 genes.
The model file names no subsystems; reactions are grouped by the subsystem or pathway that their identifiers have in BiGG, VMH, KEGG or MetaCyc, so a group may be only a fragment of its pathway.

1. Alkaline phosphatase  Dihydroneopterin (AKP1), EC 3.1.3.1
   2-Amino-4-hydroxy-6-(erythro-1,2,3-trihydroxypropyl)dihydropteridine triphosphate + 3 H2O => Dihydroneopterin + 2 H+ + 3 Phosphate  (cytosol)
   Genes: PASHI_RS11045 or PASHI_RS18170

2. Glycolaldehyde dehydrogenase (GCALDD), EC 1.2.1.21
   Glycolaldehyde + H2O + Nicotinamide adenine dinucleotide => Glycolate + 2 H+ + Nicotinamide adenine dinucleotide - reduced  (cytosol)

3. 2-amino-4-hydroxy-6-hydroxymethyldihydropteridine diphosphokinase (HPPK)
   ATP + 2 Amino 4 hydroxy 6 hydroxymethyl 7 8 dihydropteridine => AMP + H+ + 2 Amino 4 hydroxy 6 hydroxymethyl 7 8 dihydropteridine diphosphate  (cytosol)
   Genes: folK

4. Dihydropteroate synthase (FOLD3), EC 2.5.1.15
   4-Aminobenzoate + 2 Amino 4 hydroxy 6 hydroxymethyl 7 8 dihydropteridine diphosphate => Dihydropteroate + Diphosphate  (cytosol)

5. Aminomethyltransferase (FOMETRi), EC 2.1.2.10
   5-Formyltetrahydrofolate + H+ => H2O + 5,10-Methenyltetrahydrofolate  (cytosol)
   Genes: PASHI_RS18980

6. Methenyltetrahydrofolate cyclohydrolase (MTHFC), EC 3.5.4.9
   H2O + 5,10-Methenyltetrahydrofolate <=> 10-Formyltetrahydrofolate + H+  (cytosol)
   Genes: folD

7. Formyltetrahydrofolate deformylase (FTHFD), EC 3.5.1.10
   10-Formyltetrahydrofolate + H2O => Formate + H+ + 5,6,7,8-Tetrahydrofolate  (cytosol)
   Genes: purU

8. Glycine Cleavage System (GLYCL), EC 2.1.2.10
   Glycine + Nicotinamide adenine dinucleotide + 5,6,7,8-Tetrahydrofolate => CO2 + 5,10-Methylenetetrahydrofolate + Nicotinamide adenine dinucleotide - reduced + Ammonium  (cytosol)
   Genes: gcvH and lpdA and gcvT and gcvP

9. Methylenetetrahydrofolate dehydrogenase (NADP) (MTHFD), EC 1.5.1.5
   5,10-Methylenetetrahydrofolate + Nicotinamide adenine dinucleotide phosphate <=> 5,10-Methenyltetrahydrofolate + Nicotinamide adenine dinucleotide phosphate - reduced  (cytosol)
   Genes: folD

10. Tetrahydrofolate aminomethyltransferase (THFAT), EC 2.1.2.10
   H2O + 5,10-Methenyltetrahydrofolate => 5-Formyltetrahydrofolate + H+  (cytosol)
   Genes: glyA